Pathway: Oxidative phosphorylation - Leptinotarsa decemlineata (Colorado potato beetle)
KEGG pathway ldc00190
Organism: Leptinotarsa decemlineata (Colorado potato beetle) (Eukaryotes > Animals > Insects > Coleoptera)
Derived from the reference map by orthology, which does not show that the pathway is active here.
Class: Metabolism > Energy metabolism

## Reactions
- Succinate + Quinone => Fumarate + Hydroquinone. Quinone + Succinate <=> Hydroquinone + Fumarate (R02164, EC 1.3.5.1). Catalysed by succinate dehydrogenase (ubiquinone) flavoprotein subunit: 111511757, 111517422; succinate dehydrogenase (ubiquinone) iron-sulfur subunit: 111506533, SdhB (111516110), 111516339; succinate dehydrogenase (ubiquinone) cytochrome b560 subunit: 111510414; succinate dehydrogenase (ubiquinone) membrane anchor subunit: SdhD (111514109).
- Ubiquinone + NADH + H+ => Ubiquinol + NAD+. Ubiquinone + NADH + H+ + 4 H+ <=> Ubiquinol + NAD+ + 4 H+ (R11945, EC 7.1.1.2). Catalysed by NADH-ubiquinone oxidoreductase chain 2: 111506462; NADH dehydrogenase (ubiquinone) Fe-S protein 1: ND-75 (111514655); NADH dehydrogenase (ubiquinone) Fe-S protein 2: 111509752, ND-49 (111514676); NADH dehydrogenase (ubiquinone) Fe-S protein 3: 111508423, ND-30 (111509008); NADH dehydrogenase (ubiquinone) Fe-S protein 7: 111510228, 111516900; NADH dehydrogenase (ubiquinone) Fe-S protein 8: ND-23 (111504750); NADH dehydrogenase (ubiquinone) flavoprotein 1: 111505824, 111516543; NADH dehydrogenase (ubiquinone) flavoprotein 2: ND-24 (111504704).
- Ubiquinone + Succinate <=> Ubiquinol + Fumarate (R13223, EC 1.3.5.1). Catalysed by succinate dehydrogenase (ubiquinone) flavoprotein subunit: 111511757, 111517422; succinate dehydrogenase (ubiquinone) iron-sulfur subunit: 111506533, SdhB, 111516339.

## Other genes on the map
- ND-18 (111504182): NADH dehydrogenase [ubiquinone] iron-sulfur protein 4, mitochondrial [K03937]
- ND-15 (111505983): uncharacterized protein LOC111505983 [K03938]
- ND-13A (111502170): NADH dehydrogenase [ubiquinone] iron-sulfur protein 6, mitochondrial [K03939]
- ND-B8 (111502171): NADH dehydrogenase [ubiquinone] 1 alpha subcomplex subunit 2 [K03946]
- ND-MLRQ (111502567): cytochrome c oxidase subunit NDUFA4 [K03948]
- ND-13B (111514664): NADH dehydrogenase [ubiquinone] 1 alpha subcomplex subunit 5 [K03949]
- ND-B14 (111502630): NADH dehydrogenase [ubiquinone] 1 alpha subcomplex subunit 6 [K03950]
- 111502495: NADH dehydrogenase [ubiquinone] 1 alpha subcomplex subunit 7-like [K03951]
- ND-19 (111509032): NADH dehydrogenase [ubiquinone] 1 alpha subcomplex subunit 8 [K03952]
- ND-39 (111513075): NADH dehydrogenase [ubiquinone] 1 alpha subcomplex subunit 9, mitochondrial isoform X1 [K03953]
- ND-42 (111505433): NADH dehydrogenase [ubiquinone] 1 alpha subcomplex subunit 10, mitochondrial-like [K03954]
- ND-ACP (111502296): acyl carrier protein, mitochondrial isoform X1 [K03955]
- ND-B14.7 (111508381): NADH dehydrogenase [ubiquinone] 1 alpha subcomplex subunit 11 [K03956]
- ND-B17.2 (111506021): probable NADH dehydrogenase [ubiquinone] 1 alpha subcomplex subunit 12 [K11352]
- ND-B16.6 (111509929): NADH dehydrogenase [ubiquinone] 1 alpha subcomplex subunit 13 [K11353]
- ND-MNLL (111504185): uncharacterized protein LOC111504185 [K03957]
- 111508013: uncharacterized protein LOC111508013 [K03958]
- ND-B12 (111502564): NADH dehydrogenase [ubiquinone] 1 beta subcomplex subunit 3 [K03959]
- 111508339: NADH dehydrogenase [ubiquinone] 1 beta subcomplex subunit 4 [K03960]
- ND-SGDH (111509250): NADH dehydrogenase [ubiquinone] 1 beta subcomplex subunit 5, mitochondrial [K03961]
- ND-B17 (111503798): uncharacterized protein LOC111503798 [K03962]
- ND-B18 (111502895): NADH dehydrogenase [ubiquinone] 1 beta subcomplex subunit 7 [K03963]
- ND-ASHI (111506410): NADH dehydrogenase [ubiquinone] 1 beta subcomplex subunit 8, mitochondrial [K03964]
- ND-B22 (111516136): NADH dehydrogenase [ubiquinone] 1 beta subcomplex subunit 9 [K03965]
- ND-PDSW (111516979): NADH dehydrogenase [ubiquinone] 1 beta subcomplex subunit 10 [K03966]
- NP15.6 (111512528): NADH dehydrogenase [ubiquinone] 1 beta subcomplex subunit 11, mitochondrial [K11351]
- ND-B14.5B (111517787): NADH dehydrogenase [ubiquinone] 1 subunit C2 [K03968]
- 111502692: cytochrome b-c1 complex subunit Rieske, mitochondrial-like [K00411; EC 7.1.1.8]
- 111510735: cytochrome b-c1 complex subunit Rieske, mitochondrial-like [K00411; EC 7.1.1.8]
- Cyt-c1 (111517688): cytochrome c1, heme protein, mitochondrial [K00413]
- UQCR-C2 (111513777): cytochrome b-c1 complex subunit 2, mitochondrial [K00415]
- UQCR-11 (111506801): cytochrome b-c1 complex subunit 6, mitochondrial-like [K00416]
- 111502555: cytochrome b-c1 complex subunit 7-like [K00417]
- 111514043: cytochrome b-c1 complex subunit 8 [K00418]
- 111513217: LOW QUALITY PROTEIN: uncharacterized protein LOC111513217 [K02256; EC 7.1.1.9]
- 111505006: cytochrome c oxidase subunit 4 isoform 1, mitochondrial-like [K02263]
- Cox4 (111506607): cytochrome c oxidase subunit 4 isoform 1, mitochondrial-like [K02263]
- 111508607: cytochrome c oxidase subunit 5A, mitochondrial-like [K02264]
- COX5A (111513416): cytochrome c oxidase subunit 5A, mitochondrial-like [K02264]
- 111504998: cytochrome c oxidase subunit 5B, mitochondrial-like [K02265]
- 111509051: cytochrome c oxidase subunit 6A1, mitochondrial-like [K02266]
- 111508164: cytochrome c oxidase subunit 6B2 [K02267]
- 111515295: cytochrome c oxidase subunit 6C [K02268]
- 111513944: cytochrome c oxidase subunit 7A, mitochondrial [K02270]
- Cox7c (111504483): cytochrome c oxidase subunit 7C, mitochondrial-like [K02272]
- COX8 (111517597): uncharacterized protein LOC111517597 [K02273]
- Cox11 (111509698): cytochrome c oxidase assembly protein COX11, mitochondrial [K02258]
- 111509890: cytochrome c oxidase assembly protein COX15 homolog [K02259; EC 1.17.99.9]
- 111506404: cytochrome c-like [K08738]
- 111506407: cytochrome c-like [K08738]
- 111507270: cytochrome c [K08738]
- blw (111512157): ATP synthase subunit alpha, mitochondrial [K02132]
- ATPsynbeta (111511167): ATP synthase subunit beta, mitochondrial [K02133; EC 7.1.2.2]
- ATPsyngamma (111505011): ATP synthase subunit gamma, mitochondrial [K02136]
- ATPsyndelta (111506768): ATP synthase subunit delta, mitochondrial [K02134]
- sun (111504549): protein stunted-like isoform X1 [K02135]
- ATPsynO (111505580): ATP synthase subunit O, mitochondrial [K02137]
- ATPsynB (111502753): ATP synthase subunit b, mitochondrial [K02127]
- 111510797: ATP synthase subunit b, mitochondrial-like [K02127]
- 111502445: ATP synthase lipid-binding protein, mitochondrial [K02128]
- 111508918: ATP synthase lipid-binding protein, mitochondrial-like [K02128]
- 111502571: ATP synthase subunit d, mitochondrial [K02138]
- ATPsynE (111504432): ATP synthase subunit e, mitochondrial-like [K02129]
- ATPsynF (111511831): putative ATP synthase subunit f, mitochondrial [K02130]
- ATPsynG (111503702): ATP synthase subunit g, mitochondrial [K02140]
- ATPsynCF6 (111504383): ATP synthase-coupling factor 6, mitochondrial [K02131]
- 111502435: V-type proton ATPase catalytic subunit A [K02145; EC 7.1.2.2]
- Vha55 (111503400): V-type proton ATPase subunit B [K02147]
- Vha44 (111513355): V-type proton ATPase subunit C [K02148]
- 111515612: V-type proton ATPase subunit D [K02149]
- Vha26 (111516570): V-type proton ATPase subunit E [K02150]
- Vha14-1 (111504216): V-type proton ATPase subunit F [K02151]
- 111502211: V-type proton ATPase subunit G-like [K02152]
- 111509203: V-type proton ATPase subunit G-like [K02152]
- VhaSFD (111514122): V-type proton ATPase subunit H isoform X1 [K02144]
- Vha100-1 (111506205): V-type proton ATPase 116 kDa subunit a [K02154]
- Vha100-2 (111512217): V-type proton ATPase 116 kDa subunit a [K02154]
- 111509167: V-type proton ATPase 16 kDa proteolipid subunit isoform X1 [K02155]
- Atp6v0b (111512945): V-type proton ATPase 21 kDa proteolipid subunit-like [K03661]
- 111514859: V-type proton ATPase 21 kDa proteolipid subunit [K03661]
- VhaAC39-1 (111510880): V-type proton ATPase subunit d [K02146]
- 111502634: uncharacterized protein LOC111502634 [K03662]
- VhaAC45 (111506379): V-type proton ATPase subunit S1 [K03662]
- 111507577: inorganic pyrophosphatase [K11726; EC 3.6.1.1]
- 111511529: inorganic pyrophosphatase-like [K11726; EC 3.6.1.1]

## Modules complete in this genome
- NADH dehydrogenase (ubiquinone) Fe-S protein/flavoprotein complex, mitochondria (M00143)
- Succinate dehydrogenase (ubiquinone) (M00148)
